Valine, leucine, and isoleucine metabolism in Exiguobacterium sibiricum 255 15
Subsystem of EMBL GEMs Exiguobacterium sibiricum 255 15, a genome-scale metabolic model of Exiguobacterium sibiricum 255 15. It holds 13 reactions and 5 genes.
The model file names no subsystems; reactions are grouped by the subsystem or pathway that their identifiers have in BiGG, VMH, KEGG or MetaCyc, so a group may be only a fragment of its pathway.

- H2O + (S)-3-Hydroxyisobutyryl-CoA → Coenzyme A + H+ + 3-Hydroxy-2-methylpropanoate in the cytosol. 3-hydroxyisobutyryl-CoA hydrolase (EC 3.1.2.4), no gene assigned.
- 2-Oxobutanoate + H+ + Pyruvate → (S)-2-Aceto-2-hydroxybutanoate + CO2 in the cytosol. 2-aceto-2-hydroxybutanoate synthase (EC 2.2.1.6), encoded by WP_012371130.1.
- (S)-2-Aceto-2-hydroxybutanoate + H+ + Nicotinamide adenine dinucleotide phosphate - reduced ⇌ (R)-2,3-Dihydroxy-3-methylpentanoate + Nicotinamide adenine dinucleotide phosphate in the cytosol. Ketol-acid reductoisomerase (2-Acetolactate) (EC 1.1.1.86), no gene assigned.
- (R)-2,3-Dihydroxy-3-methylpentanoate → (S)-3-Methyl-2-oxopentanoate + H2O in the cytosol. Dihydroxy-acid dehydratase (2,3-dihydroxy-3-methylpentanoate) (EC 4.2.1.9), encoded by WP_012371676.1.
- 2-Oxoglutarate + L-Isoleucine ⇌ (S)-3-Methyl-2-oxopentanoate + L-Glutamate in the cytosol. Isoleucine transaminase (EC 2.6.1.42), encoded by WP_012369396.1.
- 4-Methyl-2-oxopentanoate + L-Glutamate → 2-Oxoglutarate + L-Leucine in the cytosol. Leucine transaminase (irreversible) (EC 2.6.1.67), encoded by WP_012369396.1.
- 2-Oxoglutarate + L-Valine ⇌ 3-Methyl-2-oxobutanoate + L-Glutamate in the cytosol. Valine transaminase (EC 2.6.1.6), encoded by WP_012369396.1.
- H2O + Nicotinamide adenine dinucleotide + L-Valine ⇌ 3-Methyl-2-oxobutanoate + H+ + Nicotinamide adenine dinucleotide - reduced + Ammonium in the cytosol. Valine dehydrogenase (EC 1.4.1.23, 1.4.1.9), encoded by WP_012369820.1.
- H2O + L-Leucine + Nicotinamide adenine dinucleotide ⇌ 4-Methyl-2-oxopentanoate + H+ + Nicotinamide adenine dinucleotide - reduced + Ammonium in the cytosol. L leucine dehydrogenase (EC 1.4.1.9), encoded by WP_012369820.1.
- H+ + 2 Pyruvate → (S)-2-Acetolactate + CO2 in the cytosol. Acetolactate synthase (EC 2.2.1.6), encoded by WP_012371130.1.
- (R)-2,3-Dihydroxy-3-methylbutanoate + Nicotinamide adenine dinucleotide phosphate ⇌ (S)-2-Acetolactate + H+ + Nicotinamide adenine dinucleotide phosphate - reduced in the cytosol. Ketol-acid reductoisomerase (2,3-dihydroxy-3-methylbutanoate) (EC 1.1.1.86), no gene assigned.
- O2 + 2 Isobutyryl-CoA → 2 H2O + 2 2-Methylprop-2-enoyl-CoA in the cytosol. Acyl CoA dehydrogenase  isobutyryl CoA (EC 1.3.99.2), encoded by WP_012371218.1.
- (R)-2,3-Dihydroxy-3-methylbutanoate → 3-Methyl-2-oxobutanoate + H2O in the cytosol. Dihydroxy-acid dehydratase (2,3-dihydroxy-3-methylbutanoate) (EC 4.2.1.9), encoded by WP_012371676.1.